# Protein modification > protein folding

Organism: Citrus clementina
Source: MapMan bin assignment (PLAZA 5.0)

Protein modification > protein folding > protein folding catalyst (Cyclophilin) (20):
LOC18043625, LOC18033675, LOC18054175, LOC18050282, LOC18041229, LOC18038612, LOC18034483, LOC18048484, LOC18048002, LOC18044826, Ciclev10008058m.g, LOC18054931, Ciclev10007155m.g, LOC18033883, LOC18037640, LOC18050977, LOC18034282, LOC18034028, LOC18055758, LOC18046816

Protein modification > protein folding > protein folding catalyst (FKBP) (20):
LOC18031343 LOC18031594 LOC18033568 LOC18037679 LOC18038766 LOC18039210 LOC18039321 LOC18041871 LOC18042640 LOC18043344 LOC18043345 LOC18043801 LOC18044356 LOC18047189 LOC18048959 LOC18049846 LOC18051464 LOC18051893 LOC18055467 LOC18056099

Protein modification > protein folding > nascent polypeptide chaperone (TF) (1):
- LOC18054355 (trigger factor-like protein TIG, Chloroplastic)

Protein modification > protein folding > peptidyl-prolyl isomerase (Parvulin) (2):
- LOC18048449 (peptidyl-prolyl cis-trans isomerase NIMA-interacting 4)
- LOC18035733 (peptidyl-prolyl cis-trans isomerase Pin1)

Identifier: 18.13
Parent bin: Protein modification
Child terms with annotated genes: Protein modification > protein folding > protein folding catalyst (Cyclophilin) (20); Protein modification > protein folding > protein folding catalyst (FKBP) (20); Protein modification > protein folding > nascent polypeptide chaperone (TF) (1); Protein modification > protein folding > peptidyl-prolyl isomerase (Parvulin) (2)
